Gut microbiome atlas model msp_0650: Porphyrin and chlorophyll metabolism
Organism: unclassified Agathobaculum (metagenomic species pangenome msp_0650)
41 reactions.
The model file names no subsystems; reactions are grouped by the subsystem or pathway that their identifiers have in BiGG, VMH, KEGG or MetaCyc, so a group may be only a fragment of its pathway.

1. 5-Aminolevulinate hydro-lyase(adding 5-aminolevulinate and, EC 4.2.1.24
   2 5-Aminolevulinate => 2 H2O + H+ + Porphobilinogen  (cytosol)

2. Porphobilinogen ammonia-lyase (polymerizing), EC 2.5.1.61, 4.3.1.8
   H2O + 4 Porphobilinogen => 4 NH3 + Hydroxymethylbilane  (cytosol)

3. Hydroxymethylbilane hydro-lyase(cyclizing), EC 4.2.1.75
   Hydroxymethylbilane <=> H2O + UroporphyrinogenIII  (cytosol)

4. S-Adenosyl-L-methionine:uroporphyrin-III C-methyltransferase, EC 2.1.1.107
   2 S-Adenosyl-L-methionine + UroporphyrinogenIII <=> 2 S-Adenosyl-homocysteine + 2 H+ + Precorrin 2  (cytosol)

5. S-Adenosyl-L-methionine:precorrin-4 C20-methyltransferase, EC 2.1.1.130
   S-Adenosyl-L-methionine + H+ + Precorrin 2 <=> S-Adenosyl-homocysteine + Precorrin 3A  (cytosol)

6. S-Adenosyl-L-methionine:1-precorrin-6Y C5,15-methyltransferase, EC 2.1.1.132
   2 S-Adenosyl-L-methionine + Precorrin 6B <=> CO2 + 2 S-Adenosyl-homocysteine + 2 H+ + Precorrin 8  (cytosol)

7. S-Adenosyl-L-methionine:precorrin-3B C17-methyltransferase, EC 2.1.1.131
   S-Adenosyl-L-methionine + Precorrin 3B <=> S-Adenosyl-homocysteine + 2 H+ + Precorrin 4  (cytosol)

8. S-adenosyl-L-methionine:precorrin-4 C11 methyltransferase, EC 2.1.1.133
   S-Adenosyl-L-methionine + Precorrin 4 <=> S-Adenosyl-homocysteine + H+ + Precorrin 5  (cytosol)

9. precorrin-3B C17-methyltransferase, EC 2.1.1.131
   S-Adenosyl-L-methionine + Cobalt-precorrin 3 <=> S-Adenosyl-homocysteine + H+ + Cobalt-precorrin 4  (cytosol)

10. cobalt-precorrin-4 methyltransferase, EC 2.1.1.133
   S-Adenosyl-L-methionine + Cobalt-precorrin 4 <=> S-Adenosyl-homocysteine + Cobalt-precorrin 5  (cytosol)

11. rxn07587, EC 2.1.1.195
   S-Adenosyl-homocysteine + H+ + Cobalt-precorrin 6 => S-Adenosyl-L-methionine + Cobalt-precorrin 5B  (cytosol)

12. coproporphyrinogen-III:S-adenosyl-L-methionine, EC 1.3.99.22
   2 S-Adenosyl-L-methionine + CoproporphyrinogenIII <=> 2 CO2 + 2 L-Methionine + ProtoporphyrinogenIX + 2 5'-Deoxyadenosine  (cytosol)

13. S-adenosyl-L-methionine:cobalt-factor-II C20-methyltransferase, EC 2.1.1.151
   S-Adenosyl-L-methionine + Cobalt-precorrin 2 <=> S-Adenosyl-homocysteine + Cobalt-factor III  (cytosol)

14. rxn07588, EC 2.1.1.-, 2.1.1.132
   S-Adenosyl-homocysteine + H+ + Cobalt-precorrin 7 => S-Adenosyl-L-methionine + Cobalt-precorrin 6B  (cytosol)

15. precorrin-6A reductase, EC 1.3.1.54
   NADPH + H+ + Cobalt-precorrin 6 <=> NADP + Cobalt-precorrin 6B  (cytosol)

16. rxn07586, EC 3.7.1.12
   H+ + Acetaldehyde + Cobalt-precorrin 5B => H2O + Cobalt-precorrin 5  (cytosol)

17. Precorrin 8X 11,12-methylmutase, EC 5.4.1.2
   H+ + Precorrin 8 <=> Hydrogenobyrinate  (cytosol)

18. rxn06887, EC 6.3.5.9
   2 H2O + 2 ATP + 2 L-Glutamine + Hydrogenobyrinate <=> 2 ADP + 2 Phosphate + 2 L-Glutamate + 2 H+ + Hydrogenobyrinate diamide  (cytosol)

19. adenosylcobyric acid synthase (glutamine-hydrolysing), EC 6.3.5.10
   4 H2O + 4 ATP + 4 L-Glutamine + Adenosyl cobyrinate diamide <=> 4 ADP + 4 Phosphate + 4 L-Glutamate + 4 H+ + Adenosylcobyric acid  (cytosol)

20. L-Glutamate:tRNA(Glu) ligase (AMP-forming), EC 6.1.1.17, 6.1.1.24
   ATP + L-Glutamate + H+ + tRNA-Glu => PPi + AMP + L-Glutamyl-tRNA-Glu  (cytosol)

21. L-glutamate-semialdehyde: NADP+, EC 1.2.1.70
   NADPH + H+ + L-Glutamyl-tRNA-Glu <=> NADP + L-Glutamate1-semialdehyde + tRNA-Glu  (cytosol)

22. (S)-4-Amino-5-oxopentanoate 4,5-aminomutase, EC 5.4.3.8
   5-Aminolevulinate <=> L-Glutamate1-semialdehyde  (cytosol)

23. rxn06979, EC 6.3.1.-
   2 H2O + 2 ATP + 2 L-Glutamine + Cobyrinate <=> 2 ADP + 2 Phosphate + 2 L-Glutamate + 2 H+ + Cob(II)yrinate diamide  (cytosol)

24. cobaltochelatase, EC 6.6.1.2
   H2O + ATP + Co2+ + Hydrogenobyrinate diamide <=> ADP + Phosphate + 2 H+ + Cob(II)yrinate diamide  (cytosol)

25. adenosylcobyric acid:(R)-1-aminopropan-2-yl phosphate ligase, EC 6.3.1.10
   ATP + (R)-1-Aminopropan-2-yl phosphate + Adenosylcobyric acid <=> ADP + Phosphate + 2 H+ + Adenosyl cobinamide phosphate  (cytosol)

26. Adenosyl cobinamide kinase, EC 2.7.1.156
   ADP + H+ + Adenosyl cobinamide phosphate => ATP + Adenosyl cobinamide  (cytosol)

27. ATP:cobinamide Cobeta-adenosyltransferase, EC 2.5.1.17
   Triphosphate + Adenosyl cobinamide => ATP + Cobinamide  (cytosol)

28. adenosylcobyric acid:(R)-1-aminopropan-2-ol ligase (ADP-forming), EC 6.3.1.10
   ADP + Phosphate + H+ + Adenosyl cobinamide => ATP + 1-Aminopropan-2-ol + Adenosylcobyric acid  (cytosol)

29. Adenosyl cobinamide phosphate guanyltransferase, EC 2.7.7.62
   GTP + H+ + Adenosyl cobinamide phosphate <=> PPi + Adenosylcobinamide-GDP  (cytosol)

30. Adenosylcobalamin 5'-phosphate synthase, EC 2.7.8.26
   alpha-Ribazole + Adenosylcobinamide-GDP <=> GMP + Calomide  (cytosol)

31. cob(I)alamin adenosyltransferase, EC 2.5.1.17
   ATP + Cbl <=> Calomide + Triphosphate  (cytosol)

32. ATP:cob(I)yrinic acid-a,c-diamide Cobeta-adenosyltransferase, EC 2.5.1.17
   Triphosphate + Adenosyl cobyrinate diamide => ATP + Cob(I)yrinate diamide  (cytosol)

33. rxn04413, EC 2.7.1.156
   GDP + H+ + Adenosyl cobinamide phosphate => GTP + Adenosyl cobinamide  (cytosol)

34. S-Adenosyl-L-methionine:uroporphyrin-III C-methyltransferase, EC 4.99.1.4
   2 H+ + Siroheme => Sirohydrochlorin + Fe2+  (cytosol)

35. S-Adenosyl-L-methionine:uroporphyrin-III C-methyltransferase, EC 1.3.1.76, 2.1.1.107
   NADH + H+ + Sirohydrochlorin => NAD + Precorrin 2  (cytosol)

36. Nicotinate-nucleotide:dimethylbenzimidazole, EC 2.4.2.21
   Nicotinate ribonucleotide + Dimethylbenzimidazole <=> H+ + Niacin + alpha-Ribazole 5'-phosphate  (cytosol)

37. alpha-ribazole 5-phosphate phosphatase, EC 3.1.3.73
   H2O + alpha-Ribazole 5'-phosphate => Phosphate + H+ + alpha-Ribazole  (cytosol)

38. precorrin-6Y:NADP+ oxidoreductase, EC 1.3.1.54
   NADP + Precorrin 6B <=> NADPH + H+ + Precorrin 6A  (cytosol)

39. sirohydrochlorin cobalt-lyase, EC 4.99.1.3
   Cobalt-precorrin 2 => 2 H+ + Co2+ + Sirohydrochlorin  (cytosol)

40. precorrin-8X methylmutase, EC 5.4.1.2
   Cobalt-precorrin 8 <=> Cobyrinate  (cytosol)

41. L-threonine-O-3-phosphate carboxy-lyase, EC 4.1.1.81
   H+ + L-Threonine phosphate => CO2 + (R)-1-Aminopropan-2-yl phosphate  (cytosol)